Terpenoid backbone biosynthesis - Babesia bigemina
KEGG pathway bbig00900
Organism: Babesia bigemina (Eukaryotes > Protists > Alveolates > Apicomplexans)
Genes are placed on KEGG's reference pathway by orthology. The organism may not use every step.
Only part of this genome's gene assignments is listed here.
Class: Metabolism > Metabolism of terpenoids and polyketides

C5 isoprenoid biosynthesis, non-mevalonate pathway (module M00096, partly present)
Step 1: D-Glyceraldehyde 3-phosphate + Pyruvate <=> 1-Deoxy-D-xylulose 5-phosphate. Pyruvate + D-Glyceraldehyde 3-phosphate <=> 1-Deoxy-D-xylulose 5-phosphate + CO2 (R05636, EC 2.2.1.7). Catalysed by 1-deoxy-D-xylulose-5-phosphate synthase: BBBOND_0304250.
Step 2: 1-Deoxy-D-xylulose 5-phosphate => 2-C-Methyl-D-erythritol 4-phosphate. 2-C-Methyl-D-erythritol 4-phosphate + NADP+ <=> 1-Deoxy-D-xylulose 5-phosphate + NADPH + H+ (R05688, EC 1.1.1.267). Catalysed by 1-deoxy-D-xylulose-5-phosphate reductoisomerase: BBBOND_0101220.
Step 3: 2-C-Methyl-D-erythritol 4-phosphate => 4-(Cytidine 5'-diphospho)-2-C-methyl-D-erythritol. Reaction R05633.
Step 4: 4-(Cytidine 5'-diphospho)-2-C-methyl-D-erythritol => 2-Phospho-4-(cytidine 5'-diphospho)-2-C-methyl-D-erythritol. 4-(Cytidine 5'-diphospho)-2-C-methyl-D-erythritol + ATP <=> 2-Phospho-4-(cytidine 5'-diphospho)-2-C-methyl-D-erythritol + ADP (R05634, EC 2.7.1.148). Catalysed by 4-diphosphocytidyl-2-C-methyl-D-erythritol kinase: BBBOND_0103155.
Step 5: 2-Phospho-4-(cytidine 5'-diphospho)-2-C-methyl-D-erythritol => 2-C-Methyl-D-erythritol 2,4-cyclodiphosphate. 2-Phospho-4-(cytidine 5'-diphospho)-2-C-methyl-D-erythritol <=> 2-C-Methyl-D-erythritol 2,4-cyclodiphosphate + CMP (R05637, EC 4.6.1.12). Catalysed by 2-C-methyl-D-erythritol 2,4-cyclodiphosphate synthase: BBBOND_0211860.
Step 6: 2-C-Methyl-D-erythritol 2,4-cyclodiphosphate => 1-Hydroxy-2-methyl-2-butenyl 4-diphosphate. 2-C-Methyl-D-erythritol 2,4-cyclodiphosphate + 2 Reduced ferredoxin <=> 1-Hydroxy-2-methyl-2-butenyl 4-diphosphate + H2O + 2 Oxidized ferredoxin (R08689, EC 1.17.7.1). Catalysed by (E)-4-hydroxy-3-methylbut-2-enyl-diphosphate synthase: BBBOND_0103290. Alternatively: 1-Hydroxy-2-methyl-2-butenyl 4-diphosphate + H2O + Oxidized flavodoxin <=> 2-C-Methyl-D-erythritol 2,4-cyclodiphosphate + Reduced flavodoxin (R10859, EC 1.17.7.3). Catalysed by (E)-4-hydroxy-3-methylbut-2-enyl-diphosphate synthase: BBBOND_0103290.
Step 7: 1-Hydroxy-2-methyl-2-butenyl 4-diphosphate => Isopentenyl diphosphate. 1-Hydroxy-2-methyl-2-butenyl 4-diphosphate + 2 Reduced ferredoxin + 2 H+ <=> Isopentenyl diphosphate + 2 Oxidized ferredoxin + H2O (R05884, EC 1.17.7.4). Catalysed by 4-hydroxy-3-methylbut-2-en-1-yl diphosphate reductase: BBBOND_0303010.
Step 8: Isopentenyl diphosphate <=> Dimethylallyl diphosphate. Reaction R01123.

C10-C20 isoprenoid biosynthesis, plants (module M00366, partly present)
Step 1: Dimethylallyl diphosphate + Isopentenyl diphosphate => Geranyl diphosphate. Dimethylallyl diphosphate + Isopentenyl diphosphate <=> Diphosphate + Geranyl diphosphate (R01658, EC 2.5.1.1). Catalysed by farnesyl diphosphate synthase: BBBOND_0301230; geranyl diphosphate synthase: BBBOND_0400840.
Step 2: Geranyl diphosphate + Isopentenyl diphosphate => trans,trans-Farnesyl diphosphate. Geranyl diphosphate + Isopentenyl diphosphate <=> Diphosphate + trans,trans-Farnesyl diphosphate (R02003, EC 2.5.1.10). Catalysed by farnesyl diphosphate synthase: BBBOND_0301230.
Step 3: trans,trans-Farnesyl diphosphate + Isopentenyl diphosphate => Geranylgeranyl diphosphate. Reaction R02061.

Further reactions
- Acetyl-CoA <=> Acetoacetyl-CoA. 2 Acetyl-CoA <=> CoA + Acetoacetyl-CoA (R00238, EC 2.3.1.9). Catalysed by acetyl-CoA C-acetyltransferase: BBBOND_0205750.
- 1-Hydroxy-2-methyl-2-butenyl 4-diphosphate => Dimethylallyl diphosphate. Dimethylallyl diphosphate + 2 Oxidized ferredoxin + H2O <=> 1-Hydroxy-2-methyl-2-butenyl 4-diphosphate + 2 Reduced ferredoxin + 2 H+ (R08210, EC 1.17.7.4). Catalysed by 4-hydroxy-3-methylbut-2-en-1-yl diphosphate reductase: BBBOND_0303010.
- trans,trans-Farnesyl diphosphate => ditrans,polycis-Polyprenyl diphosphate. trans,trans-Farnesyl diphosphate + n Isopentenyl diphosphate <=> ditrans,polycis-Polyprenyl diphosphate + n Diphosphate (R05556, EC 2.5.1.87). Catalysed by ditrans,polycis-polyprenyl diphosphate synthase: BBBOND_0404505.
- trans,trans-Farnesyl diphosphate => S-Farnesyl protein. trans,trans-Farnesyl diphosphate + Protein-cysteine <=> S-Farnesyl protein + Diphosphate (R09844, EC 2.5.1.58). Catalysed by protein farnesyltransferase subunit beta: BBBOND_0310410; protein farnesyltransferase/geranylgeranyltransferase type-1 subunit alpha: BBBOND_0304100.
- S-Farnesyl protein => Protein C-terminal S-farnesyl-L-cysteine. S-Farnesyl protein + H2O <=> Protein C-terminal S-farnesyl-L-cysteine + Peptide (R09845, EC 3.4.24.84). Catalysed by STE24 endopeptidase: BBBOND_0403720.
